# Bladder cancer - Macaca fascicularis (crab-eating macaque)
KEGG pathway mcf05219
Organism: Macaca fascicularis (crab-eating macaque) (Eukaryotes > Animals > Mammals > Primates)
Derived from the reference map by orthology, which does not show that the pathway is active here.
Class: Human Diseases > Cancer: specific types

The urothelium covers the luminal surface of almost the entire urinary tract, extending from the renal pelvis, through the ureter and bladder, to the proximal urethra. The majority of urothelial carcinoma are bladder carcinomas, and urothelial carcinomas of the renal pelvis and ureter account for only approximately 7% of the total. Urothelial tumours arise and evolve through divergent phenotypic pathways. Some tumours progress from urothelial hyperplasia to low-grade non-invasive superficial papillary tumours. More aggressive variants arise either from flat, high-grade carcinoma in situ (CIS) and progress to invasive tumours, or they arise de novo as invasive tumours. Low-grade papillary tumors frequently show a constitutive activation of the receptor tyrosine kinase-Ras pathway, exhibiting activating mutations in the HRAS and fibroblast growth factor receptor 3 (FGFR3) genes. In contrast, CIS and invasive tumors frequently show alterations in the TP53 and RB genes and pathways. Invasion and metastases are promoted by several factors that alter the tumour microenvironment, including the aberrant expression of E-cadherins (E-cad), matrix metalloproteinases (MMPs), angiogenic factors such as vascular endothelial growth factor (VEGF).

Interactions and regulation (reference wiring, genes placed by orthology)
* HRAS activates BRAF/RAF1/ARAF.
* BRAF/RAF1/ARAF activates MAP2K1/MAP2K2 by phosphorylation.
* MAP2K1/MAP2K2 activates MAPK3/MAPK1 by phosphorylation.
* MAPK3/MAPK1 activates RPS6KA5 by phosphorylation.
* FGFR3 acts indirectly on HRAS/KRAS/NRAS.
* HRAS/KRAS/NRAS activates BRAF/RAF1/ARAF.
* RASSF1 has lost its interaction with HRAS/KRAS/NRAS.
* DAPK1/DAPK2/DAPK3 has lost its interaction with MAPK3/MAPK1.
* CDKN2A has lost its interaction with MDM2.
* MDM2 inhibits TP53.
* CDKN1A has lost its interaction with the complex of CDK4 + CCND1.
* The complex of CDK4 + CCND1 phosphorylates RB1.
* CDKN2A has lost its interaction with the complex of CDK4 + CCND1.
* E2F1/E2F2/E2F3 dissociates from RB1.
* EGF activates ERBB2 and EGFR.

Genes
* TYMP (102121212): thymidine phosphorylase isoform X1 [K00758; EC 2.4.2.4]
* MMP1 (102142258): interstitial collagenase [K01388; EC 3.4.24.7]
* MMP2 (101865544): 72 kDa type IV collagenase [K01398; EC 3.4.24.24]
* MMP9 (102117693): matrix metalloproteinase-9 [K01403; EC 3.4.24.35]
* CDK4 (101925733): cyclin-dependent kinase 4 [K02089; EC 2.7.11.22]
* HRAS (102118744): GTPase HRas [K02833]
* EGF (102123415): pro-epidermal growth factor isoform X1 [K04357]
* EGFR (102138724): epidermal growth factor receptor isoform X1 [K04361; EC 2.7.10.1]
* BRAF (101866436): serine/threonine-protein kinase B-raf isoform X1 [K04365; EC 2.7.11.1]
* RAF1 (102125312): RAF proto-oncogene serine/threonine-protein kinase isoform X1 [K04366; EC 2.7.11.1]
* MAP2K1 (102141214): dual specificity mitogen-activated protein kinase kinase 1 isoform X1 [K04368; EC 2.7.12.2]
* MAP2K2 (102140855): dual specificity mitogen-activated protein kinase kinase 2 isoform X1 [K04369; EC 2.7.12.2]
* MAPK3 (102116996): mitogen-activated protein kinase 3 isoform X1 [K04371; EC 2.7.11.24]
* MAPK1 (102145011): mitogen-activated protein kinase 1 [K04371; EC 2.7.11.24]
* MYC (102127966): myc proto-oncogene protein [K04377]
* RPS6KA5 (102137672): ribosomal protein S6 kinase alpha-5 isoform X1 [K04445; EC 2.7.11.1]
* TP53 (102135998): cellular tumor antigen P53 [K04451]
* CCND1 (102135329): G1/S-specific cyclin-D1 [K04503]
* ERBB2 (102146608): receptor tyrosine-protein kinase ErbB-2 isoform X1 [K05083; EC 2.7.10.1]
* FGFR3 (102128947): fibroblast growth factor receptor 3 isoform X1 [K05094; EC 2.7.10.1]
* VEGFA (102140241): vascular endothelial growth factor A, long form isoform X1 [K05448]
* CDH1 (102143513): cadherin-1 isoform X1 [K05689]
* SRC (102116225): proto-oncogene tyrosine-protein kinase Src isoform X1 [K05704; EC 2.7.10.2]
* RB1 (102145859): retinoblastoma-associated protein isoform X1 [K06618]
* E2F3 (102138138): transcription factor E2F3 isoform X1 [K06620]
* CDKN2A (102135474): tumor suppressor ARF isoform X1 [K06621]
* CDKN1A (102136063): cyclin-dependent kinase inhibitor 1 [K06625]
* MDM2 (102136323): E3 ubiquitin-protein ligase Mdm2 isoform X1 [K06643; EC 2.3.2.27]
* KRAS (102131483): GTPase KRas isoform X1 [K07827]
* NRAS (102137913): GTPase NRas [K07828]
* HBEGF (102120009): proheparin-binding EGF-like growth factor [K08523]
* DAPK1 (102114785): death-associated protein kinase 1 isoform X2 [K08803; EC 2.7.11.1]
* DAPK2 (102133584): death-associated protein kinase 2 isoform X1 [K08803; EC 2.7.11.1]
* DAPK3 (102138834): death-associated protein kinase 3 isoform X1 [K08803; EC 2.7.11.1]
* ARAF (101925249): serine/threonine-protein kinase A-Raf isoform X2 [K08845; EC 2.7.11.1]
* E2F2 (102128093): transcription factor E2F2 isoform X1 [K09389]
* RASSF1 (102144868): ras association domain-containing protein 1 isoform X2 [K09850]
* CXCL8 (102127272): interleukin-8 [K10030]
* THBS1 (102130245): thrombospondin-1 [K16857]
* E2F1 (102146018): transcription factor E2F1 [K17454]
* UPK3A (102140464): uroplakin-3a [K19520]
